L-alanine degradation via dehydrogenase pathway in Mycolicibacterium wolinskyi

Class: Amino-acid degradation. Proteins placed by automatic annotation (unreviewed entries).

Sub-pathway: NH(3) and pyruvate from L-alanine
Step 1 of 1: alanine dehydrogenase (EC 1.4.1.1). Genes: AFM11_22175 (A0A132PIR6)
  L-alanine + NAD(+) + H2O = pyruvate + NH4(+) + NADH + H(+) [RHEA:18405]
